Chorismate biosynthesis in Nicotiana tabacum

Class: Metabolic intermediate biosynthesis. Proteins placed by automatic annotation (unreviewed entries).

Sub-pathway: chorismate from D-erythrose 4-phosphate and phosphoenolpyruvate
Step 1 of 7: 3-deoxy-7-phosphoheptulonate synthase (EC 2.5.1.54). Genes: LOC107783854 (A0A1S3Z7J6), LOC107788249 (A0A1S3ZMB9), LOC107797958 (A0A1S4AI83), LOC107817203 (A0A1S4CBG8), LOC107821084 (A0A1S4CQF5)
  D-erythrose 4-phosphate + phosphoenolpyruvate + H2O = 7-phospho-2-dehydro-3-deoxy-D-arabino-heptonate + phosphate [RHEA:14717]
Step 5 of 7: shikimate kinase (EC 2.7.1.71). Genes: SK (X5CTX7), LOC107818889 (A0A1S4CGZ1)
  shikimate + ATP = 3-phosphoshikimate + ADP + H(+) [RHEA:13121]
Step 7 of 7: chorismate synthase (EC 4.2.3.5). Genes: CS1 (U3PHS9), LOC107769690 (A0A1S3XXI4)
  5-O-(1-carboxyvinyl)-3-phosphoshikimate = chorismate + phosphate [RHEA:21020]

Not placed at a step:
Other members. Genes: Q42947, Q6PUF9, LOC107767464 (A0A1S3XPT5), LOC107780015 (A0A1S3YV46)
